Pathway: Integrated stress response (ISR) signaling pathway - Abiotrophia defectiva
KEGG pathway adc04156
Organism: Abiotrophia defectiva (Prokaryotes > Bacteria > Bacilli > Abiotrophia)
Genes are placed on KEGG's reference pathway by orthology. The organism may not use every step.
Only part of this genome's gene assignments is listed here.
Class: Cellular Processes > Cell growth and death

Genes:
- dnaK (FOC79_08695): molecular chaperone DnaK [K04043]
- groL (FOC79_02105): chaperonin GroEL [K04077; EC 5.6.1.7]
